Homologous recombination - Aquisalimonas sp. 2447
KEGG pathway nax03440
Organism: Aquisalimonas sp. 2447 (Prokaryotes > Bacteria > other Gammaproteobacteria > Aquisalimonas)
Projected from a reference pathway through KEGG orthologs, so not all of it need apply to this organism.
Class: Genetic Information Processing > Replication and repair

## Genes
recJ (HC341_10310): single-stranded-DNA-specific exonuclease RecJ [K07462; EC 3.1.-.-]
HC341_17885: single-stranded DNA-binding protein [K03111]
ssb (HC341_03770): single-stranded DNA-binding protein [K03111]
ssb (HC341_14920): single-stranded DNA-binding protein [K03111]
recF (HC341_00015): DNA replication/repair protein RecF [K03629]
recO (HC341_09755): DNA repair protein RecO [K03584]
recR (HC341_08185): recombination protein RecR [K06187]
recA (HC341_08120): recombinase RecA [K03553]
polA (HC341_18585): DNA polymerase I [K02335; EC 2.7.7.7]
ruvA (HC341_02270): Holliday junction branch migration protein RuvA [K03550]
ruvB (HC341_02265): Holliday junction branch migration DNA helicase RuvB [K03551; EC 5.6.2.4]
ruvC (HC341_02275): crossover junction endodeoxyribonuclease RuvC [K01159; EC 3.1.21.10]
HC341_00825: transcriptional regulator [K03655; EC 5.6.2.4]
recG (HC341_01150): ATP-dependent DNA helicase RecG [K03655; EC 5.6.2.4]
HC341_07380: UvrD-helicase domain-containing protein [K03582; EC 3.1.11.5]
recC (HC341_07375): exodeoxyribonuclease V subunit gamma [K03583; EC 3.1.11.5]
recD (HC341_07385): exodeoxyribonuclease V subunit alpha [K03581; EC 3.1.11.5]
dnaE (HC341_10415): DNA polymerase III subunit alpha [K02337; EC 2.7.7.7]
dnaN (HC341_00010): DNA polymerase III subunit beta [K02338; EC 2.7.7.7]
dnaX (HC341_08175): DNA polymerase III subunit gamma/tau [K02343; EC 2.7.7.7]
HC341_14655: DNA polymerase III subunit delta [K02340; EC 2.7.7.7]
HC341_09935: DNA polymerase III subunit delta' [K02341; EC 2.7.7.7]
dnaQ (HC341_03730): DNA polymerase III subunit epsilon [K02342; EC 2.7.7.7]
HC341_09040: PAS domain-containing protein [K02342; EC 2.7.7.7]
HC341_10705: 3'-5' exonuclease [K02342; EC 2.7.7.7]
HC341_12970: DNA polymerase III subunit chi [K02339; EC 2.7.7.7]
HC341_00670: primosomal protein N' [K04066; EC 5.6.2.4]
HC341_12830: single-stranded DNA-binding protein [K02686]
